MapMan bin: Phytohormone action > signalling peptides > NCRP (non-cysteine-rich-peptide) category > CLE-peptide activity
Species: Hordeum vulgare
Database: MapMan bin assignment (PLAZA 5.0)
Identifier: 11.10.1.10
Parent bin: Phytohormone action > signalling peptides > NCRP (non-cysteine-rich-peptide) category
Child terms with annotated genes: Phytohormone action > signalling peptides > NCRP (non-cysteine-rich-peptide) category > CLE-peptide activity > CLE-precursor polypeptide (24)

Phytohormone action > signalling peptides > NCRP (non-cysteine-rich-peptide) category > CLE-peptide activity > CLE-precursor polypeptide (24):
Horvu_MOREX_7H01G587800, Horvu_MOREX_5H01G595700, Horvu_MOREX_4H01G030800, Horvu_MOREX_1H01G054900, Horvu_MOREX_3H01G435400, Horvu_MOREX_3H01G435100, Horvu_MOREX_2H01G690300, Horvu_MOREX_3H01G435500, Horvu_MOREX_1H01G559300, Horvu_MOREX_3H01G025600, Horvu_MOREX_4H01G488100, Horvu_MOREX_2H01G556400, Horvu_MOREX_4H01G342900, Horvu_MOREX_2H01G493000, Horvu_MOREX_1H01G559200, Horvu_MOREX_7H01G459900, Horvu_MOREX_7H01G459700, Horvu_MOREX_1H01G560000, Horvu_MOREX_5H01G639400, Horvu_MOREX_4H01G193600, Horvu_MOREX_6H01G358100, Horvu_MOREX_6H01G593900, Horvu_MOREX_6H01G147500, Horvu_MOREX_1H01G483600
